A KEGG organism pathway
Organism: Rhodomicrobium vannielii (Prokaryotes > Bacteria > Alphaproteobacteria > Rhodomicrobium)
Genes are placed on KEGG's reference pathway by orthology. The organism may not use every step.

Reactions
* L-Asparaginyl-tRNA(Asn) => L-Aspartyl-tRNA(Asn). L-Asparaginyl-tRNA(Asn) + L-Glutamate + Orthophosphate + ADP <=> L-Aspartyl-tRNA(Asn) + L-Glutamine + ATP + H2O (R04212, EC 6.3.5.6). Catalysed by aspartyl-tRNA(Asn)/glutamyl-tRNA(Gln) amidotransferase subunit A: Rvan_1584; aspartyl-tRNA(Asn)/glutamyl-tRNA(Gln) amidotransferase subunit B: Rvan_1581; aspartyl-tRNA(Asn)/glutamyl-tRNA(Gln) amidotransferase subunit C: Rvan_1585.
* Glutaminyl-tRNA => L-Glutamyl-tRNA(Gln). Glutaminyl-tRNA + L-Glutamate + Orthophosphate + ADP <=> L-Glutamyl-tRNA(Gln) + L-Glutamine + ATP + H2O (R03905, EC 6.3.5.7). Catalysed by aspartyl-tRNA(Asn)/glutamyl-tRNA(Gln) amidotransferase subunit A: Rvan_1584; aspartyl-tRNA(Asn)/glutamyl-tRNA(Gln) amidotransferase subunit B: Rvan_1581; aspartyl-tRNA(Asn)/glutamyl-tRNA(Gln) amidotransferase subunit C: Rvan_1585.
* L-Glutamate => L-Glutamyl-tRNA(Glu). tRNA(Glu) + L-Glutamate + ATP <=> L-Glutamyl-tRNA(Glu) + Diphosphate + AMP (R05578, EC 6.1.1.17). Catalysed by glutamyl-tRNA synthetase: Rvan_2751, Rvan_3227.

Other genes on the map
* Rvan_R0015: tRNA-Ala [K14218]
* Rvan_R0026: tRNA-Ala [K14218]
* Rvan_R0037: tRNA-Ala [K14218]
* Rvan_R0040: tRNA-Ala [K14218]
* Rvan_R0022: tRNA-Arg [K14219]
* Rvan_R0023: tRNA-Ser [K14219]
* Rvan_R0035: tRNA-Arg [K14219]
* Rvan_R0045: tRNA-Arg [K14219]
* Rvan_R0053: tRNA-Arg [K14219]
* Rvan_R0009: tRNA-Asn [K14220]
* Rvan_R0006: tRNA-Asp [K14221]
* Rvan_R0001: tRNA-Cys [K14222]
* Rvan_R0057: tRNA-Gln [K14223]
* Rvan_R0058: tRNA-Gln [K14223]
* Rvan_R0031: tRNA-Glu [K14224]
* Rvan_R0032: tRNA-Glu [K14224]
* Rvan_R0012: tRNA-Gly [K14225]
* Rvan_R0013: tRNA-Gly [K14225]
* Rvan_R0020: tRNA-Gly [K14225]
* Rvan_R0049: tRNA-Gly [K14225]
* Rvan_R0014: tRNA-His [K14226]
* Rvan_R0027: tRNA-Ile [K14227]
* Rvan_R0041: tRNA-Ile [K14227]
* Rvan_R0003: tRNA-Leu [K14228]
* Rvan_R0005: tRNA-Leu [K14228]
* Rvan_R0011: tRNA-Leu [K14228]
* Rvan_R0017: tRNA-Leu [K14228]
* Rvan_R0056: tRNA-Leu [K14228]
* Rvan_R0033: tRNA-Lys [K14229]
* Rvan_R0054: tRNA-Lys [K14229]
* Rvan_R0018: tRNA-Met [K14230]
* Rvan_R0047: tRNA-Met [K14230]
* Rvan_R0055: tRNA-Met [K14230]
* Rvan_R0044: tRNA-Phe [K14231]
* Rvan_R0008: tRNA-Pro [K14232]
* Rvan_R0019: tRNA-Pro [K14232]
* Rvan_R0046: tRNA-Pro [K14232]
* Rvan_R0007: tRNA-Ser [K14233]
* Rvan_R0010: tRNA-Ser [K14233]
* Rvan_R0016: tRNA-Ser [K14233]
* Rvan_R0051: tRNA-Ser [K14233]
* Rvan_R0034: tRNA-Thr [K14234]
* Rvan_R0050: tRNA-Thr [K14234]
* Rvan_R0052: tRNA-Thr [K14234]
* Rvan_R0048: tRNA-Trp [K14235]
* Rvan_R0043: tRNA-Tyr [K14236]
* Rvan_R0002: tRNA-Val [K14237]
* Rvan_R0004: tRNA-Val [K14237]
* Rvan_R0021: tRNA-Val [K14237]

This pathway is Aminoacyl-tRNA biosynthesis - Rhodomicrobium vannielii.
KEGG pathway rva00970
Class: Genetic Information Processing > Translation
